A KEGG organism pathway
Organism: Homarus americanus (American lobster) (Eukaryotes > Animals > other Arthropods > Crustaceans)
Derived from the reference map by orthology, which does not show that the pathway is active here.

[Reaction sequence 1]
1) 1-Phosphatidyl-D-myo-inositol => 1-Phosphatidyl-1D-myo-inositol 4-phosphate. ATP + 1-Phosphatidyl-D-myo-inositol <=> ADP + 1-Phosphatidyl-1D-myo-inositol 4-phosphate (R03361, EC 2.7.1.67). Catalysed by phosphatidylinositol 4-kinase A: Pi4KIIIalpha (121873824); phosphatidylinositol 4-kinase type 2: Pi4KIIalpha (121853179); phosphatidylinositol 4-kinase B: fwd (121874215).
2) 1-Phosphatidyl-1D-myo-inositol 4-phosphate => 1-Phosphatidyl-D-myo-inositol 4,5-bisphosphate. ATP + 1-Phosphatidyl-1D-myo-inositol 4-phosphate <=> ADP + 1-Phosphatidyl-D-myo-inositol 4,5-bisphosphate (R03469, EC 2.7.1.68). Catalysed by 1-phosphatidylinositol-4-phosphate 5-kinase: 121874613.
3) 1-Phosphatidyl-D-myo-inositol 4,5-bisphosphate => D-myo-Inositol 1,4,5-trisphosphate. 1-Phosphatidyl-D-myo-inositol 4,5-bisphosphate + H2O <=> D-myo-Inositol 1,4,5-trisphosphate + 1,2-Diacyl-sn-glycerol (R03435, EC 3.1.4.11). Catalysed by phosphatidylinositol phospholipase C, gamma-1: sl (121879670); phosphatidylinositol phospholipase C, delta: 121857175; phosphatidylinositol phospholipase C, beta: norpA (121857318), Plc21C (121866227); phosphatidylinositol phospholipase C, epsilon: 121867697.
4) D-myo-Inositol 1,4,5-trisphosphate => 1D-myo-Inositol 1,3,4,5-tetrakisphosphate. ATP + D-myo-Inositol 1,4,5-trisphosphate <=> ADP + 1D-myo-Inositol 1,3,4,5-tetrakisphosphate (R03433, EC 2.7.1.127). Catalysed by 1D-myo-inositol-triphosphate 3-kinase: IP3K2 (121860990), IP3K1 (121862377).

[Reaction sequence 2]
1) 1D-myo-Inositol 1,3,4-trisphosphate => 1D-myo-Inositol 1,3,4,6-tetrakisphosphate. ATP + 1D-myo-Inositol 1,3,4-trisphosphate <=> ADP + 1D-myo-Inositol 1,3,4,6-tetrakisphosphate (R03429, EC 2.7.1.159). Catalysed by inositol-1,3,4-trisphosphate 5/6-kinase / inositol-tetrakisphosphate 1-kinase: 121861033.
2) 1D-myo-Inositol 1,3,4,6-tetrakisphosphate => 1D-myo-Inositol 1,3,4,5,6-pentakisphosphate. ATP + 1D-myo-Inositol 1,3,4,6-tetrakisphosphate <=> ADP + 1D-myo-Inositol 1,3,4,5,6-pentakisphosphate (R03478, EC 2.7.1.140). Catalysed by inositol-polyphosphate multikinase: Ipk2 (121876450).
3) 1D-myo-Inositol 1,3,4,5,6-pentakisphosphate => Phytic acid. Phytic acid + ADP <=> 1D-myo-Inositol 1,3,4,5,6-pentakisphosphate + ATP (R05202, EC 2.7.1.158). Catalysed by inositol-pentakisphosphate 2-kinase: 121855251.

[Reaction sequence 3 (genes listed for only part of it)]
1) 1D-myo-Inositol 1,3,4,5-tetrakisphosphate => 1D-myo-Inositol 1,3,4-trisphosphate. 1D-myo-Inositol 1,3,4,5-tetrakisphosphate + H2O <=> 1D-myo-Inositol 1,3,4-trisphosphate + Orthophosphate (R03430, EC 3.1.3.56). Catalysed by inositol polyphosphate 5-phosphatase INPP5A: 5PtaseI (121860177); inositol polyphosphate 5-phosphatase INPP5J/K: 121861213.
2) 1D-myo-Inositol 1,3,4-trisphosphate => D-myo-Inositol 3,4-bisphosphate. 1D-myo-Inositol 1,3,4-trisphosphate + H2O <=> D-myo-Inositol 3,4-bisphosphate + Orthophosphate (R03427, EC 3.1.3.57). Catalysed by inositol polyphosphate 1-phosphatase: Ipp (121854309).
3) D-myo-Inositol 3,4-bisphosphate => 1D-myo-Inositol 3-phosphate. Reaction R04372. No gene is listed for this step.
4) 1D-myo-Inositol 3-phosphate => myo-Inositol. 1D-myo-Inositol 3-phosphate + H2O <=> myo-Inositol + Orthophosphate (R01187, EC 3.1.3.25). Catalysed by myo-inositol-1(or 4)-monophosphatase: 121865172.

[Further reactions]
  1-Phosphatidyl-D-myo-inositol => Inositol 1-phosphate. 1-Phosphatidyl-D-myo-inositol + H2O <=> Inositol 1-phosphate + 1,2-Diacyl-sn-glycerol (R03332, EC 3.1.4.11). Catalysed by phosphatidylinositol phospholipase C, gamma-1: sl; phosphatidylinositol phospholipase C, delta: 121857175; phosphatidylinositol phospholipase C, beta: norpA, Plc21C; phosphatidylinositol phospholipase C, epsilon: 121867697.
  Inositol 1-phosphate => myo-Inositol. Inositol 1-phosphate + H2O <=> myo-Inositol + Orthophosphate (R01185, EC 3.1.3.25). Catalysed by myo-inositol-1(or 4)-monophosphatase: 121865172.
  3-Oxopropanoate => Acetyl-CoA. 3-Oxopropanoate + CoA + NAD+ <=> Acetyl-CoA + CO2 + NADH + H+ (R00705, EC 1.2.1.18, 1.2.1.27). Catalysed by malonate-semialdehyde dehydrogenase (acetylating) / methylmalonate-semialdehyde dehydrogenase: 121866951.
  3-Oxopropanoate => Acetyl-CoA. 3-Oxopropanoate + CoA + NADP+ <=> Acetyl-CoA + CO2 + NADPH + H+ (R00706, EC 1.2.1.18). Catalysed by malonate-semialdehyde dehydrogenase (acetylating) / methylmalonate-semialdehyde dehydrogenase: 121866951.
  Glycerone phosphate => D-Glyceraldehyde 3-phosphate. D-Glyceraldehyde 3-phosphate <=> Glycerone phosphate (R01015, EC 5.3.1.1). Catalysed by triosephosphate isomerase (TIM): 121859974, 121859982, 121868499, 121868577, 121868586.
  myo-Inositol => D-Glucuronate. myo-Inositol + Oxygen <=> D-Glucuronate + H2O (R01184, EC 1.13.99.1). Catalysed by inositol oxygenase: 121875719.
  myo-Inositol => 1-Phosphatidyl-D-myo-inositol. CDP-diacylglycerol + myo-Inositol <=> CMP + 1-Phosphatidyl-D-myo-inositol (R01802, EC 2.7.8.11). Catalysed by CDP-diacylglycerol--inositol 3-phosphatidyltransferase: Pis (121879012).
  1-Phosphatidyl-D-myo-inositol => 1-Phosphatidyl-1D-myo-inositol 3-phosphate. ATP + 1-Phosphatidyl-D-myo-inositol <=> ADP + 1-Phosphatidyl-1D-myo-inositol 3-phosphate (R03362, EC 2.7.1.137, 2.7.1.154). Catalysed by phosphatidylinositol 3-kinase: Pi3K59F (121876643); phosphatidylinositol-4-phosphate 3-kinase: 121872594.
  1-Phosphatidyl-1D-myo-inositol 3-phosphate => 1-Phosphatidyl-D-myo-inositol. 1-Phosphatidyl-1D-myo-inositol 3-phosphate + H2O <=> 1-Phosphatidyl-D-myo-inositol + Orthophosphate (R03363, EC 3.1.3.67). Catalysed by phosphatidylinositol-3,4,5-trisphosphate 3-phosphatase and dual-specificity protein phosphatase PTEN: 121877846.
  Phosphatidylinositol-3,4,5-trisphosphate => 1-Phosphatidyl-D-myo-inositol 4,5-bisphosphate. Phosphatidylinositol-3,4,5-trisphosphate + H2O <=> 1-Phosphatidyl-D-myo-inositol 4,5-bisphosphate + Orthophosphate (R04513, EC 3.1.3.67). Catalysed by phosphatidylinositol-3,4,5-trisphosphate 3-phosphatase and dual-specificity protein phosphatase PTEN: 121877846.
  1-Phosphatidyl-D-myo-inositol 4,5-bisphosphate => 1-Phosphatidyl-1D-myo-inositol 4-phosphate. 1-Phosphatidyl-D-myo-inositol 4,5-bisphosphate + H2O <=> 1-Phosphatidyl-1D-myo-inositol 4-phosphate + Orthophosphate (R04404, EC 3.1.3.36). Catalysed by inositol polyphosphate 5-phosphatase INPP5B/F: Ocrl (121857818); inositol polyphosphate 5-phosphatase INPP5E: INPP5E (121874680); synaptojanin: Synj (121876155).
  1-Phosphatidyl-1D-myo-inositol 4-phosphate => 1-Phosphatidyl-1D-myo-inositol 3,4-bisphosphate. ATP + 1-Phosphatidyl-1D-myo-inositol 4-phosphate <=> ADP + 1-Phosphatidyl-1D-myo-inositol 3,4-bisphosphate (R05795, EC 2.7.1.154). Catalysed by phosphatidylinositol-4-phosphate 3-kinase: 121872594.
  1-Phosphatidyl-1D-myo-inositol 3-phosphate => 1-Phosphatidyl-1D-myo-inositol 3,5-bisphosphate. ATP + 1-Phosphatidyl-1D-myo-inositol 3-phosphate <=> ADP + 1-Phosphatidyl-1D-myo-inositol 3,5-bisphosphate (R05802, EC 2.7.1.150). Catalysed by 1-phosphatidylinositol-3-phosphate 5-kinase: fab1 (121859837).
  1-Phosphatidyl-1D-myo-inositol 3,5-bisphosphate => 1-Phosphatidyl-1D-myo-inositol 5-phosphate. 1-Phosphatidyl-1D-myo-inositol 3,5-bisphosphate + H2O <=> 1-Phosphatidyl-1D-myo-inositol 5-phosphate + Orthophosphate (R10928, EC 3.1.3.95). Catalysed by myotubularin-related protein 1/2: 121862073; myotubularin-related protein 3/4: 121861774; myotubularin-related protein 6/7/8: Mtmr6 (121869971); myotubularin-related protein 14: EDTP (121875299).
  1-Phosphatidyl-1D-myo-inositol 5-phosphate => 1-Phosphatidyl-D-myo-inositol 4,5-bisphosphate. ATP + 1-Phosphatidyl-1D-myo-inositol 5-phosphate <=> ADP + 1-Phosphatidyl-D-myo-inositol 4,5-bisphosphate (R05803, EC 2.7.1.149). Catalysed by 1-phosphatidylinositol-5-phosphate 4-kinase: PIP4K (121876628).
  1-Phosphatidyl-D-myo-inositol 4,5-bisphosphate => Phosphatidylinositol-3,4,5-trisphosphate. ATP + 1-Phosphatidyl-D-myo-inositol 4,5-bisphosphate <=> ADP + Phosphatidylinositol-3,4,5-trisphosphate (R04545, EC 2.7.1.153). Catalysed by phosphatidylinositol-4,5-bisphosphate 3-kinase catalytic subunit alpha/beta/delta: Pi3K92E (121861444), 121873164.
  Phosphatidylinositol-3,4,5-trisphosphate => 1-Phosphatidyl-1D-myo-inositol 3,4-bisphosphate. Phosphatidylinositol-3,4,5-trisphosphate + H2O <=> 1-Phosphatidyl-1D-myo-inositol 3,4-bisphosphate + Orthophosphate (R09827, EC 3.1.3.36). Catalysed by inositol polyphosphate 5-phosphatase INPP5B/F: Ocrl; inositol polyphosphate 5-phosphatase INPP5E: INPP5E; synaptojanin: Synj.
  1-Phosphatidyl-1D-myo-inositol 3,5-bisphosphate => 1-Phosphatidyl-1D-myo-inositol 3-phosphate. 1-Phosphatidyl-1D-myo-inositol 3,5-bisphosphate + H2O <=> 1-Phosphatidyl-1D-myo-inositol 3-phosphate + Orthophosphate (R12124, EC 3.1.3.-). Catalysed by phosphatidylinositol 3,5-bisphosphate 5-phosphatase: FIG4 (121876190).
  1-Phosphatidyl-1D-myo-inositol 4-phosphate => 1-Phosphatidyl-D-myo-inositol. 1-Phosphatidyl-1D-myo-inositol 4-phosphate + H2O <=> 1-Phosphatidyl-D-myo-inositol + Orthophosphate (R11680, EC 3.1.3.-). Catalysed by phosphatidylinositol 4-phosphatase: Sac1 (121870992); phosphatidylinositol 4-phosphatase: 121862416.
  D-myo-Inositol 1,4,5-trisphosphate => 1D-myo-Inositol 1,4-bisphosphate. D-myo-Inositol 1,4,5-trisphosphate + H2O <=> 1D-myo-Inositol 1,4-bisphosphate + Orthophosphate (R03394, EC 3.1.3.56). Catalysed by inositol polyphosphate 5-phosphatase INPP5A: 5PtaseI; inositol polyphosphate 5-phosphatase INPP5J/K: 121861213.
  1D-myo-Inositol 1,4-bisphosphate => myo-Inositol 4-phosphate. 1D-myo-Inositol 1,4-bisphosphate + H2O <=> myo-Inositol 4-phosphate + Orthophosphate (R03393, EC 3.1.3.57). Catalysed by inositol polyphosphate 1-phosphatase: Ipp.
  myo-Inositol 4-phosphate => myo-Inositol. myo-Inositol 4-phosphate + H2O <=> myo-Inositol + Orthophosphate (R01186, EC 3.1.3.25). Catalysed by myo-inositol-1(or 4)-monophosphatase: 121865172.
  D-myo-Inositol 1,4,5-trisphosphate => 1D-myo-Inositol 1,4,5,6-tetrakisphosphate. ATP + D-myo-Inositol 1,4,5-trisphosphate <=> ADP + 1D-myo-Inositol 1,4,5,6-tetrakisphosphate (R05800, EC 2.7.1.151). Catalysed by inositol-polyphosphate multikinase: Ipk2.
  1D-myo-Inositol 1,4,5,6-tetrakisphosphate => 1D-myo-Inositol 1,3,4,5,6-pentakisphosphate. ATP + 1D-myo-Inositol 1,4,5,6-tetrakisphosphate <=> ADP + 1D-myo-Inositol 1,3,4,5,6-pentakisphosphate (R05801, EC 2.7.1.151). Catalysed by inositol-polyphosphate multikinase: Ipk2.
  1D-myo-Inositol 1,3,4,5-tetrakisphosphate => D-myo-Inositol 1,4,5-trisphosphate. 1D-myo-Inositol 1,3,4,5-tetrakisphosphate + H2O <=> D-myo-Inositol 1,4,5-trisphosphate + Orthophosphate (R03434, EC 3.1.3.62). Catalysed by multiple inositol-polyphosphate phosphatase / 2,3-bisphosphoglycerate 3-phosphatase: 121855797, 121865065.
  1D-myo-Inositol 1,3,4-trisphosphate => 1D-myo-Inositol 1,3,4,5-tetrakisphosphate. ATP + 1D-myo-Inositol 1,3,4-trisphosphate <=> ADP + 1D-myo-Inositol 1,3,4,5-tetrakisphosphate (R03428, EC 2.7.1.159). Catalysed by inositol-1,3,4-trisphosphate 5/6-kinase / inositol-tetrakisphosphate 1-kinase: 121861033.
  Phytic acid => 1-Diphosinositol pentakisphosphate. ATP + Phytic acid <=> ADP + 1-Diphosinositol pentakisphosphate (R05799, EC 2.7.4.24). Catalysed by inositol-hexakisphosphate/diphosphoinositol-pentakisphosphate 1-kinase: l(1)G0196 (121879334).
  1-Diphosinositol pentakisphosphate => 1D-myo-Inositol 1,5-bis(diphosphate) 2,3,4,6-tetrakisphosphate. ATP + 1-Diphosinositol pentakisphosphate <=> ADP + 1D-myo-Inositol 1,5-bis(diphosphate) 2,3,4,6-tetrakisphosphate (R10548, EC 2.7.4.21). Catalysed by inositol-hexakisphosphate 5-kinase: Ip6k (121861693).
  Phytic acid => 5-PP-InsP5. ATP + Phytic acid <=> ADP + 5-PP-InsP5 (R09087, EC 2.7.4.21). Catalysed by inositol-hexakisphosphate 5-kinase: Ip6k.
  5-PP-InsP5 => 1D-myo-Inositol 1,5-bis(diphosphate) 2,3,4,6-tetrakisphosphate. ATP + 5-PP-InsP5 <=> ADP + 1D-myo-Inositol 1,5-bis(diphosphate) 2,3,4,6-tetrakisphosphate (R08964, EC 2.7.4.24). Catalysed by inositol-hexakisphosphate/diphosphoinositol-pentakisphosphate 1-kinase: l(1)G0196.
  1D-myo-Inositol 3,4,5,6-tetrakisphosphate <=> 1D-myo-Inositol 1,3,4,5,6-pentakisphosphate. ATP + 1D-myo-Inositol 3,4,5,6-tetrakisphosphate <=> ADP + 1D-myo-Inositol 1,3,4,5,6-pentakisphosphate (R03479, EC 2.7.1.134). Catalysed by inositol-1,3,4-trisphosphate 5/6-kinase / inositol-tetrakisphosphate 1-kinase: 121861033.
  D-Glucose 6-phosphate <=> 1D-myo-Inositol 3-phosphate (R07324, EC 5.5.1.4). Catalysed by myo-inositol-1-phosphate synthase: Inos (121863835).

The pathway described above: Inositol phosphate metabolism - Homarus americanus (American lobster)
KEGG pathway hame00562
Class: Metabolism > Carbohydrate metabolism

[Modules complete in this genome]
  Inositol phosphate metabolism, PI=> PIP2 => Ins(1,4,5)P3 => Ins(1,3,4,5)P4 (M00130)
  Inositol phosphate metabolism, Ins(1,3,4)P3 => phytate (M00132)
